D-ribose degradation in Musa balbisiana

Class: Carbohydrate metabolism. Proteins placed by automatic annotation (unreviewed entries).

Sub-pathway: D-ribose 5-phosphate from beta-D-ribopyranose
Step 2 of 2: ribokinase (EC 2.7.1.15). Genes: C4D60_Mb03t16890 (A0A4V4H661)
  D-ribose + ATP = D-ribose 5-phosphate + ADP + H(+) [RHEA:13697]
